A KEGG organism pathway
Organism: Vespa velutina (Asian hornet) (Eukaryotes > Animals > Insects > Hymenoptera)
Projected from a reference pathway through KEGG orthologs, so not all of it need apply to this organism.

[Reactions]
Hydrogen selenide => Selenophosphoric acid. ATP + Hydrogen selenide + H2O <=> AMP + Selenophosphoric acid + Orthophosphate (R03595, EC 2.7.9.3). Catalysed by selenide, water dikinase: Sps1 (124952609).
O-Phosphoseryl-tRNA(Sec) + Selenophosphoric acid => L-Selenocysteinyl-tRNA(Sec). O-Phosphoseryl-tRNA(Sec) + Selenophosphoric acid + H2O <=> L-Selenocysteinyl-tRNA(Sec) + 2 Orthophosphate (R08224, EC 2.9.1.2). Catalysed by O-phospho-L-seryl-tRNASec:L-selenocysteinyl-tRNA synthase: SecS (124947461).
Selenate => Adenylyl selenate. ATP + Selenate <=> Diphosphate + Adenylyl selenate (R04929, EC 2.7.7.4). Catalysed by 3'-phosphoadenosine 5'-phosphosulfate synthase: 124953728, Papss (124954058).
Se-Methyl-L-selenocysteine => Methaneselenol. Se-Methyl-L-selenocysteine + H2O <=> Pyruvate + Ammonia + Methaneselenol (R09366, EC 4.4.1.1, 4.4.1.13). Catalysed by kynurenine---oxoglutarate transaminase / cysteine-S-conjugate beta-lyase / glutamine---phenylpyruvate transaminase: Kyat (124952186); cystathionine gamma-lyase: Cth (124948187).
Se-Methyl-L-selenocysteine => Methylselenopyruvate. Se-Methyl-L-selenocysteine + 4-Methylthio-2-oxobutanoic acid <=> Methylselenopyruvate + L-Methionine (R09373, EC 2.6.1.-). Catalysed by kynurenine---oxoglutarate transaminase / cysteine-S-conjugate beta-lyase / glutamine---phenylpyruvate transaminase: Kyat.
L-Selenocystathionine => Selenohomocysteine. L-Selenocystathionine + H2O <=> Selenohomocysteine + Ammonia + Pyruvate (R04941, EC 4.4.1.13). Catalysed by kynurenine---oxoglutarate transaminase / cysteine-S-conjugate beta-lyase / glutamine---phenylpyruvate transaminase: Kyat.
L-Selenomethionine => Methaneselenol. L-Selenomethionine + H2O <=> Methaneselenol + Ammonia + 2-Oxobutanoate (R04770, EC 4.4.1.1). Catalysed by cystathionine gamma-lyase: Cth.
L-Selenomethionine => Selenomethionyl-tRNA(Met). ATP + L-Selenomethionine + tRNA(Met) <=> AMP + Diphosphate + Selenomethionyl-tRNA(Met) (R04773, EC 6.1.1.10). Catalysed by methionyl-tRNA synthetase: MetRS (124952010), MetRS-m (124950665).
Selenite => Hydrogen selenide. Hydrogen selenide + 3 NADP+ + 3 H2O <=> Selenite + 3 NADPH + 5 H+ (R03596, EC 1.8.1.9). Catalysed by thioredoxin reductase (NADPH): Trxr1 (124950847).
Methylselenic acid => Methaneselenol. 2 NADPH + 2 H+ + Methylselenic acid <=> 2 NADP+ + 2 H2O + Methaneselenol (R09372, EC 1.8.1.9). Catalysed by thioredoxin reductase (NADPH): Trxr1.

This pathway is Selenocompound metabolism - Vespa velutina (Asian hornet).
KEGG pathway vve00450
Class: Metabolism > Metabolism of other amino acids
